A KEGG organism pathway
Organism: Vibrio tarriae (Prokaryotes > Bacteria > other Gammaproteobacteria > Vibrio)
The steps and any description are KEGG's general ones. This genome's genes are matched to them by orthology.
Only part of this genome's gene assignments is listed here.

## Reactions
- Homogentisate => 4-Maleylacetoacetate. Homogentisate + Oxygen <=> 4-Maleylacetoacetate (R02519, EC 1.13.11.5). Catalysed by homogentisate 1,2-dioxygenase: CEQ48_12015.
- 4-Maleylacetoacetate <=> 4-Fumarylacetoacetate (R03181, EC 5.2.1.2). Catalysed by maleylacetoacetate isomerase: maiA (CEQ48_12005).
- 4-Fumarylacetoacetate => Fumarate + Acetoacetate. Acetoacetate + Fumarate <=> 4-Fumarylacetoacetate + H2O (R01364, EC 3.7.1.2). Catalysed by fumarylacetoacetate (FAA) hydrolase: CEQ48_12010.

The pathway described above: Styrene degradation - Vibrio tarriae
KEGG pathway vti00643
Class: Metabolism > Xenobiotics biodegradation and metabolism
